Pyridoxine 5'-phosphate biosynthesis in Gluconacetobacter liquefaciens

Class: Cofactor biosynthesis. Proteins placed by automatic annotation (unreviewed entries).

Sub-pathway: pyridoxine 5'-phosphate from D-erythrose 4-phosphate
Step 4 of 5: 4-hydroxythreonine-4-phosphate dehydrogenase (EC 1.1.1.262). Genes: pdxA (C7453_101243, A0A370GBI9)
  4-(phosphooxy)-L-threonine + NAD(+) = 3-amino-2-oxopropyl phosphate + CO2 + NADH [RHEA:32275]
Step 5 of 5: pyridoxine 5'-phosphate synthase (EC 2.6.99.2). Genes: pdxJ (C7453_101244, A0A370GB61)
  3-amino-2-oxopropyl phosphate + 1-deoxy-D-xylulose 5-phosphate = pyridoxine 5'-phosphate + phosphate + 2 H2O + H(+) [RHEA:15265]
